Pathway: Histidine metabolism - Hymenobacter cellulosivorans
KEGG pathway hcf00340
Organism: Hymenobacter cellulosivorans (Prokaryotes > Bacteria > Bacteroidota > Hymenobacter)
Derived from the reference map by orthology, which does not show that the pathway is active here.
Only part of this genome's gene assignments is listed here.
Class: Metabolism > Amino acid metabolism

Histidine biosynthesis, PRPP => histidine (module M00026, complete in this genome):
Step 1: 5-Phospho-alpha-D-ribose 1-diphosphate <=> 1-(5-Phospho-D-ribosyl)-ATP. 1-(5-Phospho-D-ribosyl)-ATP + Diphosphate <=> ATP + 5-Phospho-alpha-D-ribose 1-diphosphate (R01071, EC 2.4.2.17). Catalysed by ATP phosphoribosyltransferase: hisG (MUN80_17980).
Step 2: 1-(5-Phospho-D-ribosyl)-ATP => Phosphoribosyl-AMP. 1-(5-Phospho-D-ribosyl)-ATP + H2O <=> Phosphoribosyl-AMP + Diphosphate (R04035, EC 3.6.1.31). Catalysed by phosphoribosyl-AMP cyclohydrolase / phosphoribosyl-ATP pyrophosphohydrolase: hisIE (MUN80_18025).
Step 3: Phosphoribosyl-AMP => 5-(5-Phospho-D-ribosylaminoformimino)-1-(5-phosphoribosyl)-imidazole-4-carboxamide. Phosphoribosyl-AMP + H2O <=> 5-(5-Phospho-D-ribosylaminoformimino)-1-(5-phosphoribosyl)-imidazole-4-carboxamide (R04037, EC 3.5.4.19). Catalysed by phosphoribosyl-AMP cyclohydrolase / phosphoribosyl-ATP pyrophosphohydrolase: hisIE.
Step 4: 5-(5-Phospho-D-ribosylaminoformimino)-1-(5-phosphoribosyl)-imidazole-4-carboxamide <=> N-(5'-Phospho-D-1'-ribulosylformimino)-5-amino-1-(5''-phospho-D-ribosyl)-4-imidazolecarboxamide (R04640, EC 5.3.1.16). Catalysed by phosphoribosylformimino-5-aminoimidazole carboxamide ribotide isomerase: hisA (MUN80_18015).
Step 5: N-(5'-Phospho-D-1'-ribulosylformimino)-5-amino-1-(5''-phospho-D-ribosyl)-4-imidazolecarboxamide => D-erythro-1-(Imidazol-4-yl)glycerol 3-phosphate. N-(5'-Phospho-D-1'-ribulosylformimino)-5-amino-1-(5''-phospho-D-ribosyl)-4-imidazolecarboxamide + L-Glutamine <=> D-erythro-1-(Imidazol-4-yl)glycerol 3-phosphate + 1-(5'-Phosphoribosyl)-5-amino-4-imidazolecarboxamide + L-Glutamate (R04558, EC 4.3.2.10). Catalysed by imidazole glycerol-phosphate synthase subunit HisF: hisF (MUN80_18020); imidazole glycerol-phosphate synthase subunit HisH: hisH (MUN80_18010).
Step 6: D-erythro-1-(Imidazol-4-yl)glycerol 3-phosphate => 3-(Imidazol-4-yl)-2-oxopropyl phosphate. D-erythro-1-(Imidazol-4-yl)glycerol 3-phosphate <=> 3-(Imidazol-4-yl)-2-oxopropyl phosphate + H2O (R03457, EC 4.2.1.19). Catalysed by imidazoleglycerol-phosphate dehydratase / histidinol-phosphatase: hisB (MUN80_18005).
Step 7: 3-(Imidazol-4-yl)-2-oxopropyl phosphate <=> L-Histidinol phosphate. L-Histidinol phosphate + 2-Oxoglutarate <=> 3-(Imidazol-4-yl)-2-oxopropyl phosphate + L-Glutamate (R03243, EC 2.6.1.9). Catalysed by histidinol-phosphate aminotransferase: hisC (MUN80_17990).
Step 8: L-Histidinol phosphate => L-Histidinol. L-Histidinol phosphate + H2O <=> L-Histidinol + Orthophosphate (R03013, EC 3.1.3.15). Catalysed by imidazoleglycerol-phosphate dehydratase / histidinol-phosphatase: hisB.
Step 9: L-Histidinol => L-Histidinal. L-Histidinol + NAD+ <=> L-Histidinal + NADH + H+ (R03012, EC 1.1.1.23). Catalysed by histidinol dehydrogenase: hisD (MUN80_17985).
Step 10: L-Histidinal => L-Histidine. L-Histidinal + H2O + NAD+ <=> L-Histidine + NADH + H+ (R01163, EC 1.1.1.23). Catalysed by histidinol dehydrogenase: hisD.

Histidine degradation, histidine => N-formiminoglutamate => glutamate (module M00045, complete in this genome):
Step 1: L-Histidine => Urocanate. L-Histidine <=> Urocanate + Ammonia (R01168, EC 4.3.1.3). Catalysed by histidine ammonia-lyase: hutH (MUN80_15740).
Step 2: Urocanate => 4-Imidazolone-5-propanoate. 4-Imidazolone-5-propanoate <=> Urocanate + H2O (R02914, EC 4.2.1.49). Catalysed by urocanate hydratase: hutU (MUN80_13970).
Step 3: 4-Imidazolone-5-propanoate => N-Formimino-L-glutamate. 4-Imidazolone-5-propanoate + H2O <=> N-Formimino-L-glutamate (R02288, EC 3.5.2.7). Catalysed by imidazolonepropionase: hutI (MUN80_14185).
Step 4: N-Formimino-L-glutamate => N-Formyl-L-glutamate. Reaction R02286.
Step 5: N-Formyl-L-glutamate => L-Glutamate. Reaction R00525.
- Alternative to steps 4-5: N-Formimino-L-glutamate => L-Glutamate. N-Formimino-L-glutamate + H2O <=> L-Glutamate + Formamide (R02285, EC 3.5.3.8). Catalysed by formiminoglutamase: MUN80_13940.

Further reactions:
- L-Histidine => Hercynine. L-Histidine + 3 S-Adenosyl-L-methionine + H+ <=> Hercynine + 3 S-Adenosyl-L-homocysteine (R01169, EC 2.1.1.44). Catalysed by L-histidine Nalpha-methyltransferase: egtD (MUN80_22150).
- Imidazole-4-acetaldehyde => Imidazole-4-acetate. Imidazole-4-acetaldehyde + NAD+ + H2O <=> Imidazole-4-acetate + NADH + H+ (R04065, EC 1.2.1.3). Catalysed by aldehyde dehydrogenase (NAD+): MUN80_02645.

Modules complete in this genome:
- Histidine biosynthesis, PRPP => histidine (M00026)
- Histidine degradation, histidine => N-formiminoglutamate => glutamate (M00045)
